Pyridoxal 5'-phosphate biosynthesis in Cryobacterium frigoriphilum

Class: Cofactor biosynthesis. Proteins placed by automatic annotation (unreviewed entries).

Member: pyridoxal 5'-phosphate synthase (glutamine hydrolyzing) (EC 4.3.3.6). Genes: pdxS (E3T55_19415, A0A4R8ZTU3)
  aldehydo-D-ribose 5-phosphate + D-glyceraldehyde 3-phosphate + L-glutamine = pyridoxal 5'-phosphate + L-glutamate + phosphate + 3 H2O + H(+) [RHEA:31507]
Member: pyridoxal 5'-phosphate synthase (glutamine hydrolyzing) (EC 4.3.3.6); glutaminase (EC 3.5.1.2). Genes: pdxT (E3T55_19420, A0A4R8ZTI7)
  aldehydo-D-ribose 5-phosphate + D-glyceraldehyde 3-phosphate + L-glutamine = pyridoxal 5'-phosphate + L-glutamate + phosphate + 3 H2O + H(+) [RHEA:31507]
  L-glutamine + H2O = L-glutamate + NH4(+) [RHEA:15889]
